EMBL GEMs Herbaspirillum chlorophenolicum CPW301: Pyruvate metabolism
Organism: Herbaspirillum chlorophenolicum CPW301
13 reactions and 16 genes.
The model file names no subsystems; reactions are grouped by the subsystem or pathway that their identifiers have in BiGG, VMH, KEGG or MetaCyc, so a group may be only a fragment of its pathway.

reaction | equation | compartment | EC | gene rule | PMID
Acetate kinase | Acetate + ATP <-> Acetyl phosphate + ADP | cytosol | 2.7.2.15 | WP_050466843.1 | -
Acetyl-CoA synthetase | Acetate + ATP + CoA -> Acetyl-CoA + AMP + Diphosphate | cytosol | 6.2.1.1 | WP_050468427.1 or WP_050469499.1 | -
Acetaldehyde dehydrogenase (acetylating) | Acetaldehyde + CoA + NAD+ <-> Acetyl-CoA + H+ + NADH | cytosol | 1.2.1.10 | WP_050467635.1 or WP_050469171.1 or WP_050469195.1 | -
Acetaldehyde dehydrogenase | Acetyl-CoA + 2 H+ + 2 NADH -> CoA + Ethanol + 2 NAD+ | cytosol | - | WP_050467635.1 | -
Alcohol dehydrogenase (ethanol) | Ethanol + NAD+ <-> Acetaldehyde + H+ + NADH | cytosol | 1.1.1.71 | WP_006463992.1 or WP_050467635.1 or WP_050469906.1 or WP_050470237.1 | -
Alcohol dehydrogenase  reverse rxn  acetaldehyde   ethanol | Acetaldehyde + H+ + NADH -> Ethanol + NAD+ | cytosol | 1.1.1.71 | WP_050467635.1 or WP_050470237.1 | -
Succinyl-CoA:acetate CoA transferase | Acetate + Succinyl-CoA <-> Acetyl-CoA + Succinate | cytosol | 2.8.3.18 | WP_050468795.1 | -
Aldose reductase (acetol) | Acetol + H+ + NADPH -> (S)-Propane-1,2-diol + NADP+ | cytosol | - | - | -
D-Lactaldehyde NAD+ oxidoreductase (glutathione-formylating) | Reduced glutathione + D-Lactaldehyde + NAD+ <-> H+ + (R)-S-Lactoylglutathione + NADH | cytosol | - | WP_006463992.1 | -
D-lactate dehydrogenase | D-Lactate + NAD+ <-> H+ + NADH + Pyruvate | cytosol | 1.1.1.28 | WP_050469410.1 | -
Pyruvate flavodoxin oxidoreductase | CoA + H+ + Pyruvate + Flavodoxin (oxidized) - obsolete -> Acetyl-CoA + CO2 + Flavodoxin (reduced) - obsolete | cytosol | 1.2.7.-, 1.2.7.1 | (WP_050467147.1 and WP_050468441.1) or (WP_050467624.1 and WP_050468441.1) | -
Pyruvate decarboxylase | H+ + Pyruvate -> Acetaldehyde + CO2 | cytosol | 4.1.1.1 | WP_050469313.1 | -
Oxaloacetate decarboxylase | H+ + Oxaloacetate -> CO2 + Pyruvate | cytosol | 4.1.1.3 | WP_050468723.1 | -

Genes: WP_050467635.1, WP_050469171.1, WP_050469195.1, WP_050466843.1, WP_050468427.1, WP_050469499.1, WP_050470237.1, WP_006463992.1, WP_050469906.1, WP_050469410.1, WP_050468723.1, WP_050467147.1, WP_050468441.1, WP_050467624.1, WP_050469313.1, WP_050468795.1